Mycolic acid biosynthesis - Aquibium oceanicum
KEGG pathway meso00074
Organism: Aquibium oceanicum (Prokaryotes > Bacteria > Alphaproteobacteria > Aquibium)
Genes are placed on KEGG's reference pathway by orthology. The organism may not use every step.
Only part of this genome's gene assignments is listed here.
Class: Metabolism > Lipid metabolism

Reactions
Malonyl-CoA + Acyl-carrier protein => Malonyl-[acyl-carrier protein]. Malonyl-CoA + Acyl-carrier protein <=> CoA + Malonyl-[acyl-carrier protein] (R01626, EC 2.3.1.39). Catalysed by [acyl-carrier-protein] S-malonyltransferase: BSQ44_10640.
